ZNHIT3: predicted functional interactions
Reactome functional interaction network. Organism: Homo sapiens.

ZNHIT3 has a predicted functional interaction (classifier score) with NUFIP1 (0.92).